Phospholipid metabolism in Desulfobacter postgatei 2ac9

Class: Lipid metabolism. Proteins placed by automatic annotation (unreviewed entries).

Member: acyl phosphate:glycerol-3-phosphate acyltransferase (EC 2.3.1.275). Genes: plsY (DespoDRAFT_01377, I5B1G2)
  an acyl phosphate + sn-glycerol 3-phosphate = a 1-acyl-sn-glycero-3-phosphate + phosphate [RHEA:34075]
